# Alanine, aspartate and glutamate metabolism - Burkholderia anthina
KEGG pathway bann00250
Organism: Burkholderia anthina (Prokaryotes > Bacteria > Betaproteobacteria > Burkholderia)
Projected from a reference pathway through KEGG orthologs, so not all of it need apply to this organism.
Only part of this genome's gene assignments is listed here.
Class: Metabolism > Amino acid metabolism

Reactions
  Succinate semialdehyde => Succinate. Succinate semialdehyde + NAD+ + H2O <=> Succinate + NADH + H+ (R00713, EC 1.2.1.16). Catalysed by succinate-semialdehyde dehydrogenase / glutarate-semialdehyde dehydrogenase: gabD (JFN94_17150), JFN94_19610, JFN94_24710.
  Succinate semialdehyde => Succinate. Succinate semialdehyde + NADP+ + H2O <=> Succinate + NADPH + H+ (R00714, EC 1.2.1.16, 1.2.1.79). Catalysed by succinate-semialdehyde dehydrogenase / glutarate-semialdehyde dehydrogenase: gabD, JFN94_19610, JFN94_24710.
  L-Glutamate <=> Ammonia + 2-Oxoglutarate. L-Glutamate + NADP+ + H2O <=> 2-Oxoglutarate + Ammonia + NADPH + H+ (R00248, EC 1.4.1.13). Catalysed by glutamate synthase (NADPH) large chain: JFN94_01640.
  L-Glutamine + 2-Oxoglutarate => L-Glutamate. 2 L-Glutamate + NADP+ <=> L-Glutamine + 2-Oxoglutarate + NADPH + H+ (R00114, EC 1.4.1.13). Catalysed by glutamate synthase (NADPH) large chain: JFN94_01640.
  L-Glutamate => L-Glutamine. ATP + L-Glutamate + Ammonia <=> ADP + Orthophosphate + L-Glutamine (R00253, EC 6.3.1.2). Catalysed by glutamine synthetase: glnA (JFN94_10945), JFN94_15295.
  L-Glutamine => Ammonia + L-Glutamate. L-Glutamine + H2O <=> L-Glutamate + Ammonia (R00256, EC 6.3.5.5). Catalysed by carbamoyl-phosphate synthase large subunit: carB (JFN94_06295); carbamoyl-phosphate synthase small subunit: carA (JFN94_06285).
  L-Glutamine => Carbamoyl phosphate. 2 ATP + L-Glutamine + HCO3- + H2O <=> 2 ADP + Orthophosphate + L-Glutamate + Carbamoyl phosphate (R00575, EC 6.3.5.5). Catalysed by carbamoyl-phosphate synthase large subunit: carB; carbamoyl-phosphate synthase small subunit: carA.
  L-Glutamine => D-Glucosamine 6-phosphate. L-Glutamine + D-Fructose 6-phosphate <=> L-Glutamate + D-Glucosamine 6-phosphate (R00768, EC 2.6.1.16). Catalysed by glutamine---fructose-6-phosphate transaminase (isomerizing): glmS (JFN94_20025).
  L-Glutamine => 5-Phosphoribosylamine. 5-Phosphoribosylamine + Diphosphate + L-Glutamate <=> L-Glutamine + 5-Phospho-alpha-D-ribose 1-diphosphate + H2O (R01072, EC 2.4.2.14). Catalysed by amidophosphoribosyltransferase: purF (JFN94_22570).
  (S)-1-Pyrroline-5-carboxylate <=> L-Glutamate. (S)-1-Pyrroline-5-carboxylate + NAD+ + 2 H2O <=> L-Glutamate + NADH + H+ (R00707, EC 1.2.1.88). Catalysed by RHH-type transcriptional regulator, proline utilization regulon repressor / proline dehydrogenase / delta 1-pyrroline-5-carboxylate dehydrogenase: putA (JFN94_00540).
  (S)-1-Pyrroline-5-carboxylate <=> L-Glutamate. (S)-1-Pyrroline-5-carboxylate + NADP+ + 2 H2O <=> L-Glutamate + NADPH + H+ (R00708, EC 1.2.1.88). Catalysed by RHH-type transcriptional regulator, proline utilization regulon repressor / proline dehydrogenase / delta 1-pyrroline-5-carboxylate dehydrogenase: putA.
  L-Alanine <=> Pyruvate. L-Alanine + 2-Oxoglutarate <=> Pyruvate + L-Glutamate (R00258, EC 2.6.1.2). Catalysed by alanine-synthesizing transaminase: JFN94_09335.
  Pyruvate => L-Alanine. L-Alanine + NAD+ + H2O <=> Pyruvate + Ammonia + NADH + H+ (R00396, EC 1.4.1.1). Catalysed by alanine dehydrogenase: ald (JFN94_23910).
  L-Aspartate <=> Oxaloacetate. L-Aspartate + 2-Oxoglutarate <=> Oxaloacetate + L-Glutamate (R00355, EC 2.6.1.1). Catalysed by aspartate aminotransferase: JFN94_26465.
  L-Aspartate => Oxaloacetate. L-Aspartate + H2O + Oxygen <=> Oxaloacetate + Ammonia + Hydrogen peroxide (R00357, EC 1.4.3.16). Catalysed by L-aspartate oxidase: nadB (JFN94_12880).
  L-Asparagine => L-Aspartate. L-Asparagine + H2O <=> L-Aspartate + Ammonia (R00485, EC 3.5.1.1). Catalysed by L-asparaginase / beta-aspartyl-peptidase: JFN94_23635.
  L-Aspartate <=> L-Asparagine. ATP + L-Aspartate + L-Glutamine + H2O <=> AMP + Diphosphate + L-Asparagine + L-Glutamate (R00578, EC 6.3.5.4). Catalysed by asparagine synthase (glutamine-hydrolysing): asnB (JFN94_28315).
  N6-(1,2-Dicarboxyethyl)-AMP => Fumarate. N6-(1,2-Dicarboxyethyl)-AMP <=> Fumarate + AMP (R01083, EC 4.3.2.2). Catalysed by adenylosuccinate lyase: purB (JFN94_03055).
  L-Aspartate => N-(L-Arginino)succinate. ATP + L-Citrulline + L-Aspartate <=> AMP + Diphosphate + N-(L-Arginino)succinate (R01954, EC 6.3.4.5). Catalysed by argininosuccinate synthase: argG (JFN94_21185).
  N-(L-Arginino)succinate => Fumarate. N-(L-Arginino)succinate <=> Fumarate + L-Arginine (R01086, EC 4.3.2.1). Catalysed by argininosuccinate lyase: argH (JFN94_12490).
